Biotin biosynthesis in Phycisphaera mikurensis NBRC 102666

Class: Cofactor biosynthesis. Proteins placed by automatic annotation (unreviewed entries).

Sub-pathway: biotin from 7,8-diaminononanoate
Step 1 of 2: dethiobiotin synthase (EC 6.3.3.3). Genes: bioD (PSMK_21420, I0IGB3)
  (7R,8S)-7,8-diammoniononanoate + CO2 + ATP = (4R,5S)-dethiobiotin + ADP + phosphate + 3 H(+) [RHEA:15805]
Step 2 of 2: biotin synthase (EC 2.8.1.6). Genes: bioB (PSMK_16230, I0IEU4)
  (4R,5S)-dethiobiotin + (sulfur carrier)-SH + 2 reduced [2Fe-2S]-[ferredoxin] + 2 S-adenosyl-L-methionine = (sulfur carrier)-H + biotin + 2 5'-deoxyadenosine + 2 L-methionine + 2 oxidized [2Fe-2S]-[ferredoxin] [RHEA:22060]
